Pathway: Benzoate degradation - Xenorhabdus hominickii
KEGG pathway xho00362
Organism: Xenorhabdus hominickii (Prokaryotes > Bacteria > Enterobacteria > Xenorhabdus)
Genes are placed on KEGG's reference pathway by orthology. The organism may not use every step.
Class: Metabolism > Xenobiotics biodegradation and metabolism

[Reactions]
2-Oxo-2,3-dihydrofuran-5-acetate => 3-Oxoadipate. 2-Oxo-2,3-dihydrofuran-5-acetate + H2O <=> 3-Oxoadipate (R02991, EC 3.1.1.24). Catalysed by 3-oxoadipate enol-lactonase: A9255_13045.
4-Hydroxy-2-oxopentanoate => Acetaldehyde + Pyruvate. Acetaldehyde + Pyruvate <=> 4-Hydroxy-2-oxopentanoate (R00750, EC 4.1.3.39). Catalysed by 4-hydroxy 2-oxovalerate aldolase: A9255_04205, A9255_07220.
Acetaldehyde <=> Acetyl-CoA. Acetaldehyde + CoA + NAD+ <=> Acetyl-CoA + NADH + H+ (R00228, EC 1.2.1.10). Catalysed by acetaldehyde dehydrogenase: A9255_04200.
2-Hydroxymuconate <=> gamma-Oxalocrotonate (R03966, EC 5.3.2.6). Catalysed by 4-oxalocrotonate tautomerase: A9255_16210.
3-Oxoadipyl-CoA => Succinyl-CoA + Acetyl-CoA. Succinyl-CoA + Acetyl-CoA <=> CoA + 3-Oxoadipyl-CoA (R00829, EC 2.3.1.16). Catalysed by acetyl-CoA acyltransferase: A9255_01145, fadA (A9255_19110).
4-Hydroxybenzoyl-CoA => 4-Hydroxybenzoate. 4-Hydroxybenzoyl-CoA + H2O <=> 4-Hydroxybenzoate + CoA (R01301, EC 3.1.2.23). Catalysed by 4-hydroxybenzoyl-CoA thioesterase: A9255_13145.
3-Hydroxypimeloyl-CoA => 3-Oxopimeloyl-CoA. 3-Hydroxypimeloyl-CoA + NAD+ <=> 3-Oxopimeloyl-CoA + NADH + H+ (R05305, EC 1.1.1.35). Catalysed by 3-hydroxyacyl-CoA dehydrogenase / enoyl-CoA hydratase / 3-hydroxybutyryl-CoA epimerase: A9255_01140; 3-hydroxyacyl-CoA dehydrogenase / enoyl-CoA hydratase / 3-hydroxybutyryl-CoA epimerase / enoyl-CoA isomerase: A9255_19115.
3-Oxopimeloyl-CoA => Glutaryl-CoA. 3-Oxopimeloyl-CoA + CoA <=> Glutaryl-CoA + Acetyl-CoA (R05586, EC 2.3.1.16). Catalysed by acetyl-CoA acyltransferase: A9255_01145, fadA.
Crotonoyl-CoA => (S)-3-Hydroxybutanoyl-CoA. (S)-3-Hydroxybutanoyl-CoA <=> Crotonoyl-CoA + H2O (R03026, EC 4.2.1.17). Catalysed by enoyl-CoA hydratase: A9255_15745; 3-hydroxyacyl-CoA dehydrogenase / enoyl-CoA hydratase / 3-hydroxybutyryl-CoA epimerase: A9255_01140; 3-hydroxyacyl-CoA dehydrogenase / enoyl-CoA hydratase / 3-hydroxybutyryl-CoA epimerase / enoyl-CoA isomerase: A9255_19115.
(S)-3-Hydroxybutanoyl-CoA => Acetoacetyl-CoA. (S)-3-Hydroxybutanoyl-CoA + NADP+ <=> Acetoacetyl-CoA + NADPH + H+ (R01976, EC 1.1.1.157). Catalysed by 3-hydroxybutyryl-CoA dehydrogenase: A9255_15735.
Acetoacetyl-CoA => Acetyl-CoA. 2 Acetyl-CoA <=> CoA + Acetoacetyl-CoA (R00238, EC 2.3.1.16). Catalysed by acetyl-CoA acyltransferase: A9255_01145, fadA.
